A KEGG organism pathway
Organism: Rhinolophus hipposideros (lesser horseshoe bat) (Eukaryotes > Animals > Mammals > Chiroptera)
The steps and any description are KEGG's general ones. This genome's genes are matched to them by orthology.
Only part of this genome's gene assignments is listed here.

[Interactions and regulation (reference wiring, genes placed by orthology)]
- PTH1R activates LOC308490892/LOC308490893.
- Calcitriol binds VDR.
- Estradiol-17beta binds ESR1.
- ESR1 induces expression of ATP2B4 group (ATP2B4, ATP2B3, ATP2B1, ATP2B2).
- 3',5'-Cyclic AMP activates PRKACB/PRKACA.
- BDKRB2 activates LOC308504853.
- LOC308504853 activates PLCB4 group (PLCB4, PLCB1, PLCB2, PLCB3).
- PLCB4 group activates Diacylglycerol.
- Diacylglycerol activates PRKCA/PRKCB/PRKCG.

[Genes]
- DNM3 (308487314): dynamin 1/3 [K01528; EC 3.6.5.5]
- DNM1 (308504640): dynamin 1/3 [K01528; EC 3.6.5.5]
- PRKCA (308488212): classical protein kinase C alpha type [K02677; EC 2.7.11.13]
- BDKRB2 (308497376): bradykinin receptor B2 [K03916]
- PRKACB (308500581): protein kinase A [K04345; EC 2.7.11.11]
- PRKACA (308509116): protein kinase A [K04345; EC 2.7.11.11]
- PTH1R (308507374): parathyroid hormone receptor 1 [K04585]
- LOC308490892 (308490892): guanine nucleotide-binding protein G(s) subunit alpha [K04632]
- LOC308490893 (308490893): guanine nucleotide-binding protein G(s) subunit alpha [K04632]
- LOC308504853 (308504853): guanine nucleotide-binding protein G(q) subunit alpha [K04634]
- CLTB (308491384): clathrin light chain B [K04645]
- CLTC (308488828): clathrin heavy chain [K04646]
- CLTCL1 (308492677): clathrin heavy chain [K04646]
- ATP2B4 (308487961): P-type Ca2+ transporter type 2B [K05850; EC 7.2.2.10]
- ATP2B3 (308495465): P-type Ca2+ transporter type 2B [K05850; EC 7.2.2.10]
- ATP2B1 (308501621): P-type Ca2+ transporter type 2B [K05850; EC 7.2.2.10]
- ATP2B2 (308507442): P-type Ca2+ transporter type 2B [K05850; EC 7.2.2.10]
- PLCB4 (308490811): phosphatidylinositol phospholipase C, beta [K05858; EC 3.1.4.11]
- PLCB1 (308491341): phosphatidylinositol phospholipase C, beta [K05858; EC 3.1.4.11]
- PLCB2 (308497538): phosphatidylinositol phospholipase C, beta [K05858; EC 3.1.4.11]
- PLCB3 (308504243): phosphatidylinositol phospholipase C, beta [K05858; EC 3.1.4.11]
- RAB11A (308498253): Ras-related protein Rab-11A [K07904]
- VDR (308502784): vitamin D3 receptor [K08539]
- ESR1 (308496069): estrogen receptor alpha [K08550]
- AP2A1 (308489793): AP-2 complex subunit alpha [K11824]
- AP2A2 (308503296): AP-2 complex subunit alpha [K11824]
- AP2B1 (308488122): AP-2 complex subunit beta-1 [K11825]
- AP2M1 (308505198): AP-2 complex subunit mu-1 [K11826]
- AP2S1 (308490182): AP-2 complex subunit sigma-1 [K11827]
- PRKCB (308493456): classical protein kinase C beta type [K19662; EC 2.7.11.13]
- PRKCG (308490169): classical protein kinase C gamma type [K19663; EC 2.7.11.13]

Name of this pathway: Endocrine and other factor-regulated calcium reabsorption - Rhinolophus hipposideros (lesser horseshoe bat)
KEGG pathway rhii04961
Class: Organismal Systems > Excretory system

Calcium (Ca2+) is essential for numerous physiological functions including intracellular signalling processes, neuronal excitability, muscle contraction and bone formation. Therefore, its homeostasis is finely maintained through the coordination of intestinal absorption, renal reabsorption, and bone resorption. In kidney, the late part of the distal convoluted tubule (DCT) and the connecting tubule (CNT) are the site of active Ca2+ transport and precisely regulate Ca2+ reabsorption. Following Ca2+ entry through TRPV5, Ca2+ bound to calbindin-D28K diffuses to the basolateral side, where it is extruded into the blood compartment through NCX1 and to a lesser extent PMCA1b. In the urinary compartment, both klotho and tissue kallikrein (TK) increase the apical abundance of TRPV5. In the blood compartment, PTH, 1,25(OH)2D3 and estrogen increase the transcription and protein expression of the luminal Ca2+ channels, calbindins, and the extrusion systems.
